EMBL GEMs Ileibacterium massiliense Marseille P3115: Reactions with no subsystem
Organism: Ileibacterium massiliense Marseille P3115
13 reactions and 7 genes.

1. LL-diaminopimelate aminotransferase (DAPNH4T), EC 2.6.1.83
   LL-2,6-Diaminoheptanedioate + 2-Oxoglutarate -> L-Glutamate + H+ + H2O + 2,3,4,5-Tetrahydrodipicolinate  (cytosol)

2. Biomass reaction (Growth)
   0.000215957 10-Formyltetrahydrofolate + 0.497466 L-Alanine + 0.000215957 S-Adenosyl-L-methionine + 0.286451 L-Arginine + 0.233442 L-Asparagine + 0.233442 L-Aspartate + 52.4155 ATP + 0.00504062 Calcium + 0.00504062 Chloride + 0.000557809 CoA + 9.68419e-05 Co2+ + 0.129292 CTP + 0.000686609 Cu2+ + 0.0886878 L-Cysteine + 0.0253397 DATP + 0.0261638 DCTP + 0.0261638 DGTP + 0.0253397 DTTP + 0.000215957 FAD + 0.00650293 Fe2+ + 0.00756142 Fe3+ + 0.254849 L-Glutamine + 0.254849 L-Glutamate + 0.59329 Glycine + 0.208303 GTP + 47.0666 H2O + 0.0917461 L-Histidine + 0.281354 L-Isoleucine + 0.189029 Potassium + 0.436303 L-Leucine + 0.332324 L-Lysine + 0.148832 L-Methionine + 0.00840103 Magnesium + 0.000215957 5,10-Methylenetetrahydrofolate + 0.000669178 Mn2+ + 9.68419e-05 Menaquinol 8 + 0.00177318 NAD+ + 0.000432883 NADP+ + 0.179414 L-Phenylalanine + 0.214074 L-Proline + 0.000215957 Pyridoxal 5'-phosphate + 0.000215957 Riboflavin + 0.208977 L-Serine + 0.004201 Sulfate + 0.000215957 5,6,7,8-Tetrahydrofolate + 0.000215957 Thiamine diphosphate + 0.245675 L-Threonine + 0.0550478 L-Tryptophan + 0.133541 L-Tyrosine + 0.0968419 Undecaprenyl-diphospho-N-acetylmuramoyl-(N-acetylglucosamine)-L-ala-D-glu-meso-2,6-diaminopimeloyl-D-ala-D-ala + 0.139553 UTP + 0.409798 L-Valine + 0.000330231 Zinc -> 52.2462 ADP + 52.2462 H+ + 52.242 Phosphate + 0.749462 Diphosphate  (cytosol)

3. 3 hydroxyacyl CoA dehydratase  3 hydroxydodecanoyl CoA (ECOAH5_2)
   (S)-3-Hydroxydodecanoyl-CoA <-> H2O + Trans Dodec 2 enoyl CoA  (cytosol)

4. 3 hydroxyacyl CoA dehydrogenase  acetoacetyl CoA (HACD1_2)
   Acetoacetyl-CoA + H+ + NADH <-> NAD+ + S 3 Hydroxybutyryl CoA  (cytosol)
   Genes: WP_071132148.1

5. 3 hydroxyacyl CoA dehydratase  3 hydroxybutanoyl CoA (ECOAH1_2)
   S 3 Hydroxybutyryl CoA <-> Crotonoyl-CoA + H2O  (cytosol)

6. IMP cyclohydrolase (ICH), EC 3.5.4.10
   5-Formamido-1-(5-phospho-D-ribosyl)imidazole-4-carboxamide -> H2O + IMP  (cytosol)

7. Phosphoglycerate kinase (PGK_1)
   3-Phospho-D-glyceroyl phosphate + ADP <-> 3-Phospho-D-glycerate + ATP  (cytosol)
   Genes: WP_071132956.1

8. Phosphoglycerate mutase (PGM_1), EC 5.4.2.12
   3-Phospho-D-glycerate <-> D-Glycerate 2-phosphate  (cytosol)
   Genes: WP_071131969.1

9. SCYSSL (SCYSSL_1)
   2 Reduced glutathione + S-Sulfo-L-cysteine <-> L-Cysteine + Oxidized glutathione + H+ + Sulfite  (cytosol)

10. Carbon monoxide dehydrogenase / acetyl-CoA synthase 2 (CODH4_1)
   H2O + Carbon monoxide + Ferredoxin (oxidized form 4:2) -> CO2 + 2 H+ + Ferredoxin (reduced form 4:2)  (cytosol)
   Genes: WP_071132289.1 and WP_071132290.1 and WP_071132291.1

11. Ferredoxin : nadp reductase (FRNDPR2r_1)
   H+ + NADH + 2 NADP+ + Ferredoxin (reduced form 4:2) -> NAD+ + 2 NADPH + Ferredoxin (oxidized form 4:2)  (cytosol)
   Genes: WP_071133101.1

12. Pyruvate synthase (POR_2)
   CoA + Pyruvate + Ferredoxin (oxidized form 4:2) <-> Acetyl-CoA + CO2 + H+ + Ferredoxin (reduced form 4:2)  (cytosol)

13. Hydroxymethylglutaryl CoA synthase (ir) (HMGCOASi), EC 2.3.3.10
   Acetoacetyl-CoA + Acetyl-CoA + H2O -> CoA + H+ + Hydroxymethylglutaryl CoA  (cytosol)

Genes: WP_071132289.1, WP_071132290.1, WP_071132291.1, WP_071133101.1, WP_071132148.1, WP_071132956.1, WP_071131969.1